Regulon: AT4G32800 targets
Species: Arabidopsis thaliana
Database: PlantRegMap
Family: ERF
Product: Integrase-type DNA-binding superfamily protein
Method: promoter motif matches that lie in conserved elements or pass the FunTFBS conservation filter

Targets with a functional binding site (FunTFBS) (89):
Cpn60alpha2 AT4G19410 AT4G18030 AT3G57780 SCL28 AT1G04430 AT5G06700 MSR2 AT1G29470 AT4G26480 AT3G30460 SPL1 MPK19 AFH1 AT1G74370 AT1G26650 AT4G27720 NKS1 AT4G30100 MSR1 AT5G64480 AT2G45460 AT1G52630 FLA15 AT1G78040
GH9A1 AT4G34415 PRA1.B4 AT4G01400 AT2G22900 RAP2.10 EMB3135 AT3G17640 COB AT2G40280 AT2G33400 AT1G26640 CSI1 FIP2 PPa4 AT4G36010 AT5G01740 AT4G12650 MPK20 AT5G37540 AT1G33260 AT3G26950 ATM AT3G23300 XXT5
AT4G34412 AT2G42320 AT2G38365 RAS1 AT4G30097 CNGC15 AT4G26940 AT3G06770 AT5G58000 PYL7 AT5G38720 AT1G13390 DEAR2 RIBA2 AT2G34300 RCAR1 WIP3 PAO5 AT5G40540 CEV1 GH9B5 AT1G05860 AT1G04684 AT2G22795 AT3G53400
AT3G07300 AT4G33960 XT2 AT4G09690 AT5G38730 POM1 AT5G40830 GAUT15 MUR3 AT4G36245 NP3 AT3G53402 CDC48C FLA13

Targets with a motif in a conserved element (223):
AT4G14320, NDL3, FLA17, PTP1, CER9, FU, AT2G38010, AT2G47850, NDB2, AT1G23220, MHX, CDI, AT2G14255, AT2G05590, AT3G27610, ABCI21, EXPB3, AT5G15070, AT5G14050, AT4G13110, AP4.3A, AT1G62730, RKP, GLIP6, AT5G07950,
ALF4, AT2G40233, AT2G07673, AT2G45710, PMT6, BTI3, RAB18, AT5G43620, GLC, FBW2, AT5G39410, AT2G30350, AT1G31240, AT5G16210, HVA22E, AT4G21890, DEAR3, AT5G46874, AT3G57570, Tic20-II, AT2G23118, EC1.4, AHG1, AT2G05920, AT3G25805,
AT1G15165, AT5G12100, CYCP4;1, TEX1, AT1G25400, AT4G39345, AT2G43210, AT3G15480, AT5G50090, AT1G69080, SVR1, ATMG01030, AT5G15060, SRF8, AT3G56120, AT5G63940, AT3G09860, AT5G64670, AT5G66060, AT2G24945, AT1G06730, MYC3, AT5G56140, DRT102, GSA1,
AT5G33280, AT1G55630, GATA7, GATL3, AT3G16010, AT1G21660, AT3G45965, AT1G22610, XIB, AT4G18530, Fes1C, TIFY10B, RHD1, AT5G18850, AT2G25130, AT4G40000, AT1G55625, RARE1, GSL04, GH3.4, AT2G37580, AT5G58980, AT4G38405, ARF16, AT5G42320,
AT1G78780, AT3G03100, IQD3, bZIP5, AT1G71760, AT1G16680, AT5G41950, AT1G21790, AT1G06720, TIFY7, SUT2, RHS12, ACD1-LIKE, AT1G79290, AT1G60740, AT2G46520, AT4G23030, AT2G45434, AT3G10810, AT5G02450, SDG20, AT3G24840, AT5G10710, PRA1.G1, AGP18,
AT2G47844, AT3G27600, AT3G13500, AT4G28550, AT4G25660, CYP706A1, AT4G24170, AT2G02780, MGP4, EMB175, HCA2, EXPA12, PLP3b, PIA1, PRA1.B2, AT3G03890, AT1G10720, RAB1C, AT2G20784, AT1G54890, MIR172b, AT2G35859, RGP2, ATMG00140, ABCB22,
GSTU23, AT4G17540, AT5G13340, GSL8, AT5G49110, OPT4, AT5G19950, AT5G35200, AT2G44060, PHT3;1, CLUB, CIP7, AT4G35030, AT5G11850, AT5G52420, AT3G49230, AT4G34090, AT3G26080, AT2G20780, ABCB9, AT1G12500, AT1G78560, AT5G23430, AT3G14870, RAD23B,
AT2G46120, AT3G25210, AT5G57300, AT1G70150, AT5G56940, PHOS32, BAS, SRO5, AT1G79660, FATB, AT5G04670, AT4G24231, AT1G72090, AT5G13830, GATA6, AT2G23120, ADS2, UNE2, GATL2, AT5G57310, MIR156h, CBL3, AT4G38410, AT2G36854, QUA3,
AT5G54720, AT5G64680, AT5G01780, AT3G13910, AT4G33060, AT1G76970, AT3G15240, MFP1, PDE340, NUDX19, AT3G04890, AT4G38552, EMB1789, TPR3, AT4G14330, AT4G35025, AT1G44414, sks5, AT4G38260, MCM9, SLK1, AT3G18870, AT2G04280
